# Lysine biosynthesis - Sedimenticola thiotaurini
KEGG pathway seds00300
Organism: Sedimenticola thiotaurini (Prokaryotes > Bacteria > other Gammaproteobacteria > Sedimenticola)
Genes are placed on KEGG's reference pathway by orthology. The organism may not use every step.
Class: Metabolism > Amino acid metabolism

## Lysine biosynthesis, DAP aminotransferase pathway, aspartate => lysine (module M00527, complete in this genome)
(1) L-Aspartate => 4-Phospho-L-aspartate. ATP + L-Aspartate <=> ADP + 4-Phospho-L-aspartate (R00480, EC 2.7.2.4). Catalysed by aspartate kinase: AAY24_18020.
(2) 4-Phospho-L-aspartate => L-Aspartate 4-semialdehyde. L-Aspartate 4-semialdehyde + Orthophosphate + NADP+ <=> 4-Phospho-L-aspartate + NADPH + H+ (R02291, EC 1.2.1.11). Catalysed by aspartate-semialdehyde dehydrogenase: AAY24_06110, AAY24_06115.
(3) L-Aspartate 4-semialdehyde => (2S,4S)-4-Hydroxy-2,3,4,5-tetrahydrodipicolinate. L-Aspartate 4-semialdehyde + Pyruvate <=> (2S,4S)-4-Hydroxy-2,3,4,5-tetrahydrodipicolinate + H2O (R10147, EC 4.3.3.7). Catalysed by 4-hydroxy-tetrahydrodipicolinate synthase: AAY24_16130.
(4) (2S,4S)-4-Hydroxy-2,3,4,5-tetrahydrodipicolinate => 2,3,4,5-Tetrahydrodipicolinate. 2,3,4,5-Tetrahydrodipicolinate + NAD+ + H2O <=> (2S,4S)-4-Hydroxy-2,3,4,5-tetrahydrodipicolinate + NADH + H+ (R04198, EC 1.17.1.8). Catalysed by 4-hydroxy-tetrahydrodipicolinate reductase: AAY24_05400. Alternatively: 2,3,4,5-Tetrahydrodipicolinate + NADP+ + H2O <=> (2S,4S)-4-Hydroxy-2,3,4,5-tetrahydrodipicolinate + NADPH + H+ (R04199, EC 1.17.1.8). Catalysed by 4-hydroxy-tetrahydrodipicolinate reductase: AAY24_05400.
(5) 2,3,4,5-Tetrahydrodipicolinate <=> LL-2,6-Diaminoheptanedioate. LL-2,6-Diaminoheptanedioate + 2-Oxoglutarate <=> 2,3,4,5-Tetrahydrodipicolinate + L-Glutamate + H2O (R07613, EC 2.6.1.83). Catalysed by LL-diaminopimelate aminotransferase: AAY24_01850.
(6) LL-2,6-Diaminoheptanedioate <=> meso-2,6-Diaminoheptanedioate (R02735, EC 5.1.1.7). Catalysed by diaminopimelate epimerase: dapF (AAY24_12685).
(7) meso-2,6-Diaminoheptanedioate => L-Lysine. meso-2,6-Diaminoheptanedioate <=> L-Lysine + CO2 (R00451, EC 4.1.1.20). Catalysed by diaminopimelate decarboxylase: AAY24_01855, AAY24_04245, AAY24_05670.

## Further reactions
- 2-Oxoadipate <=> L-2-Aminoadipate. L-2-Aminoadipate + 2-Oxoglutarate <=> 2-Oxoadipate + L-Glutamate (R01939, EC 2.6.1.39). Catalysed by 2-aminoadipate transaminase: AAY24_02170.
- N-Succinyl-2-L-amino-6-oxoheptanedioate <=> N-Succinyl-LL-2,6-diaminoheptanedioate. N-Succinyl-LL-2,6-diaminoheptanedioate + 2-Oxoglutarate <=> N-Succinyl-2-L-amino-6-oxoheptanedioate + L-Glutamate (R04475, EC 2.6.1.17). Catalysed by acetylornithine/N-succinyldiaminopimelate aminotransferase: AAY24_09495.
- meso-2,6-Diaminoheptanedioate => UDP-N-acetylmuramoyl-L-alanyl-gamma-D-glutamyl-meso-2,6-diaminopimelate. ATP + UDP-N-acetylmuramoyl-L-alanyl-D-glutamate + meso-2,6-Diaminoheptanedioate <=> ADP + Orthophosphate + UDP-N-acetylmuramoyl-L-alanyl-gamma-D-glutamyl-meso-2,6-diaminopimelate (R02788, EC 6.3.2.13). Catalysed by UDP-N-acetylmuramoyl-L-alanyl-D-glutamate--2,6-diaminopimelate ligase: AAY24_09455.
- UDP-N-acetylmuramoyl-L-alanyl-gamma-D-glutamyl-meso-2,6-diaminopimelate => UDP-N-acetylmuramoyl-L-alanyl-D-glutamyl-6-carboxy-L-lysyl-D-alanyl-D-alanine. ATP + UDP-N-acetylmuramoyl-L-alanyl-gamma-D-glutamyl-meso-2,6-diaminopimelate + D-Alanyl-D-alanine <=> ADP + Orthophosphate + UDP-N-acetylmuramoyl-L-alanyl-D-glutamyl-6-carboxy-L-lysyl-D-alanyl-D-alanine (R04617, EC 6.3.2.10). Catalysed by UDP-N-acetylmuramoyl-tripeptide--D-alanyl-D-alanine ligase: AAY24_09450.
- L-Homoserine <=> L-Aspartate 4-semialdehyde. L-Homoserine + NAD+ <=> L-Aspartate 4-semialdehyde + NADH + H+ (R01773, EC 1.1.1.3). Catalysed by homoserine dehydrogenase: AAY24_06030.
- L-Homoserine <=> L-Aspartate 4-semialdehyde. L-Homoserine + NADP+ <=> L-Aspartate 4-semialdehyde + NADPH + H+ (R01775, EC 1.1.1.3). Catalysed by homoserine dehydrogenase: AAY24_06030.

## Modules complete in this genome
- Lysine biosynthesis, DAP aminotransferase pathway, aspartate => lysine (M00527)
